A KEGG organism pathway
Organism: Halophilic archaeon (Prokaryotes > Archaea > Methanobacteriota > unclassified Halobacteriales)
The steps and any description are KEGG's general ones. This genome's genes are matched to them by orthology.

[Genes]
  Halar_2561: Long-chain-fatty-acid--CoA ligase [K01897; EC 6.2.1.3]
  Halar_2741: Long-chain-fatty-acid--CoA ligase [K01897; EC 6.2.1.3]
  Halar_1547: mevalonate kinase [K00869; EC 2.7.1.36]
  Halar_1625: Serine--pyruvate transaminase [K00830; EC 2.6.1.44, 2.6.1.45, 2.6.1.51]
  Halar_2872: isocitrate dehydrogenase, NADP-dependent [K00031; EC 1.1.1.42]
  Halar_3418: Isocitrate dehydrogenase (NADP(+)) [K00031; EC 1.1.1.42]
  Halar_1640: Manganese/iron superoxide dismutase [K04564; EC 1.15.1.1]

Name of this pathway: Peroxisome - Halophilic archaeon
KEGG pathway hah04146
Class: Cellular Processes > Transport and catabolism
